CDP-diacylglycerol biosynthesis in Rhodopseudomonas palustris HaA2

Class: Phospholipid metabolism. Proteins placed by automatic annotation (unreviewed entries).

Sub-pathway: CDP-diacylglycerol from sn-glycerol 3-phosphate
Step 3 of 3: phosphatidate cytidylyltransferase (EC 2.7.7.41). Genes: RPB_2823 (Q2IW85)
  a 1,2-diacyl-sn-glycero-3-phosphate + CTP + H(+) = a CDP-1,2-diacyl-sn-glycerol + diphosphate [RHEA:16229]
